A KEGG organism pathway
Organism: Flavobacterium soyae (Prokaryotes > Bacteria > Bacteroidota > Flavobacterium)
Derived from the reference map by orthology, which does not show that the pathway is active here.
Only part of this genome's gene assignments is listed here.

## Reaction sequence 1
(1) L-Methionine => S-Adenosyl-L-methionine. Orthophosphate + Diphosphate + S-Adenosyl-L-methionine <=> ATP + L-Methionine + H2O (R00177, EC 2.5.1.6). Catalysed by S-adenosylmethionine synthetase: metK (AABD74_07225).
(2) S-Adenosyl-L-methionine => S-Adenosyl-L-homocysteine. S-Adenosyl-L-methionine + DNA cytosine <=> S-Adenosyl-L-homocysteine + 5-Methylcytosine in DNA (R04858, EC 2.1.1.37). Catalysed by DNA (cytosine-5)-methyltransferase 1: dcm (AABD74_18390).
(3) S-Adenosyl-L-homocysteine => L-Homocysteine. S-Adenosyl-L-homocysteine + H2O <=> Adenosine + L-Homocysteine (R00192, EC 3.13.2.1). Catalysed by adenosylhomocysteinase: ahcY (AABD74_07695).
(4) L-Serine + L-Homocysteine => L-Cystathionine. L-Serine + L-Homocysteine <=> L-Cystathionine + H2O (R01290, EC 4.2.1.22). Catalysed by cystathionine beta-synthase: AABD74_12985.

## Further reactions
* L-Homocysteine => L-Methionine. 5-Methyltetrahydrofolate + L-Homocysteine <=> Tetrahydrofolate + L-Methionine (R00946, EC 2.1.1.13). Catalysed by 5-methyltetrahydrofolate--homocysteine methyltransferase: metH (AABD74_07345).
* L-Homocysteine => L-Methionine. 5-Methyltetrahydropteroyltri-L-glutamate + L-Homocysteine <=> Tetrahydropteroyltri-L-glutamate + L-Methionine (R04405, EC 2.1.1.14). Catalysed by 5-methyltetrahydropteroyltriglutamate--homocysteine methyltransferase: metE (AABD74_07395).
* 3-Sulfino-L-alanine => 3-Sulfinylpyruvate. 3-Sulfino-L-alanine + 2-Oxoglutarate <=> 3-Sulfinylpyruvate + L-Glutamate (R02619, EC 2.6.1.1). Catalysed by aspartate aminotransferase: AABD74_08560, AABD74_11645.
* L-Cysteine <=> Mercaptopyruvate. L-Cysteine + 2-Oxoglutarate <=> Mercaptopyruvate + Glutamate (R00896, EC 2.6.1.1). Catalysed by aspartate aminotransferase: AABD74_08560, AABD74_11645.
* L-Cysteate <=> 3-Sulfopyruvate. L-Cysteate + 2-Oxoglutarate <=> 3-Sulfopyruvate + L-Glutamate (R02433, EC 2.6.1.1). Catalysed by aspartate aminotransferase: AABD74_08560, AABD74_11645.
* O-Phospho-L-serine <=> 3-Phosphonooxypyruvate. O-Phospho-L-serine + 2-Oxoglutarate <=> 3-Phosphonooxypyruvate + L-Glutamate (R04173, EC 2.6.1.52). Catalysed by phosphoserine aminotransferase: serC (AABD74_12550).
* O-Acetyl-L-serine => S-Sulfo-L-cysteine. O-Acetyl-L-serine + Thiosulfate <=> S-Sulfo-L-cysteine + Acetate (R03132, EC 2.5.1.144). Catalysed by S-sulfo-L-cysteine synthase (O-acetyl-L-serine-dependent): cysM (AABD74_12710).
* (2R)-3-Sulfolactate <=> 3-Sulfopyruvate. (2R)-3-Sulfolactate + NAD+ <=> 3-Sulfopyruvate + NADH + H+ (R07136, EC 1.1.1.37). Catalysed by malate dehydrogenase: mdh (AABD74_11595).

This pathway is Cysteine and methionine metabolism - Flavobacterium soyae.
KEGG pathway fsf00270
Class: Metabolism > Amino acid metabolism

Cysteine and methionine are sulfur-containing amino acids. Cysteine is synthesized from serine through different pathways in different organism groups. In bacteria and plants, cysteine is converted from serine (via acetylserine) by transfer of hydrogen sulfide. In animals, methionine-derived homocysteine is used as sulfur source and its condensation product with serine (cystathionine) is converted to cysteine. Cysteine is metabolized to pyruvate in multiple routes. Methionine is an essential amino acid, which animals cannot synthesize. In bacteria and plants, methionine is synthesized from aspartate. S-Adenosylmethionine (SAM), synthesized from methionine and ATP, is a methyl group donor in many important transfer reactions including DNA methylation for regulation of gene expression. SAM may also be used to regenerate methionine in the methionine salvage pathway.

## Modules complete in this genome
* Methionine degradation (M00035)
